Amino acids and related molecules in Hydrobacter penzbergensis DSM 25353
Subsystem of EMBL GEMs Hydrobacter penzbergensis DSM 25353, a genome-scale metabolic model of Hydrobacter penzbergensis DSM 25353. It holds 9 reactions and 5 genes.
The model file names no subsystems; reactions are grouped by the subsystem or pathway that their identifiers have in BiGG, VMH, KEGG or MetaCyc, so a group may be only a fragment of its pathway.

reaction | equation | compartment | EC | gene rule | PMID
IG3PS_1: Imidazole glycerol 3 phosphate synthase | L-Glutamine + 5-[(5-phospho-1-deoxyribulos-1-ylamino)methylideneamino]-1-(5-phosphoribosyl)imidazole-4-carboxamide => 5-Amino-1-(5-Phospho-D-ribosyl)imidazole-4-carboxamide + D-erythro-1-(Imidazol-4-yl)glycerol 3-phosphate + L-Glutamate + 2 H+ | cytosol | 2.4.2.-, 4.1.3.-, 4.3.2. | WP_092726620.1 | -
HSTPTr: Histidinol phosphate transaminase | L-Glutamate + 3-(Imidazol-4-yl)-2-oxopropyl phosphate => 2-Oxoglutarate + H+ + L-Histidinol phosphate | cytosol | 2.6.1.9 | WP_092723393.1 | -
IZPN_1: Imidazolonepropionase | H2O + 4-Imidazolone-5-propanoate => N-Formimidoyl-L-glutamate | cytosol | 3.5.2, 3.5.2.7 | WP_092725838.1 | -
MMSDHir: Methylmalonate semialdehyde dehydrogenase  acylating | CoA + NAD+ + S Methylmalonate semialdehyde => CO2 + NADH + Propanoyl-CoA | cytosol | - | - | -
RHCYS: 5 deoxyribos 5 ylhomocysteinase | H2O + S-Ribosyl-L-homocysteine => L-Homocysteine + D-Ribose | cytosol | 4.4.1.21 | - | -
SHSL3: O succinylhomoserine lyase  methanethiol | O-Succinyl-L-homoserine + Methanethiol => H+ + L-Methionine + Succinate | cytosol | 4.2.99.9 | - | -
METSR_S2: L methionine S oxide reductase  H2O2 | Hydrogen peroxide + L-Methionine => H2O + L Methionine S oxide | cytosol | - | WP_092725341.1 | -
METSR_S1: L methionine S oxide reductase  trdrd | Reduced thioredoxin + L Methionine S oxide => H2O + L-Methionine + Oxidized thioredoxin | cytosol | 1.8.4.13, 1.8.4.14 | WP_092725341.1 | -
TRPAS1: Tryptophanase  L cysteine | L-Cysteine + H2O => H+ + Hydrogen sulfide + Ammonium + Pyruvate | cytosol | 4.4.1.1, 4.4.1.28, 4.4.1.8 | WP_092726246.1 | -

Genes: WP_092723393.1, WP_092726620.1, WP_092725838.1, WP_092725341.1, WP_092726246.1